Glycolysis in Zobellia galactanivorans DsiJT

Genome GCF_000973105.1 (Bacteroidota); 14 of 18 orthologous groups present.

- Glk, Glucokinase (COG0837; EC 2.7.1.2): ZOBGAL_RS18195 (WP_013995192.1, 357 aa)
  D-glucose + ATP = D-glucose 6-phosphate + ADP + H(+)
- Pgi, Glucose-6-phosphate isomerase (COG0166; EC 5.3.1.9): ZOBGAL_RS06825 (WP_013992803.1, 545 aa)
  alpha-D-glucose 6-phosphate = beta-D-fructose 6-phosphate
- OxdD, Oxalate decarboxylase/archaeal phosphoglucose isomerase (COG2140; EC 5.3.1.9): ZOBGAL_RS12675 (WP_013994024.1, 260 aa)
  alpha-D-glucose 6-phosphate = beta-D-fructose 6-phosphate
- PfkA, 6-phosphofructokinase, ATP- or PPi-dependent (COG0205; EC 2.7.1.11;EC 2.7.1.90): ZOBGAL_RS12385 (WP_013993959.1, 408 aa), ZOBGAL_RS17575 (WP_013995063.1, 328 aa)
  beta-D-fructose 6-phosphate + ATP = beta-D-fructose 1,6-bisphosphate + ADP + H(+); beta-D-fructose 6-phosphate + diphosphate = beta-D-fructose 1,6-bisphosphate + phosphate + H(+)
- RbsK, 6-phosphofructokinase, ribokinase family (COG0524; EC 2.7.1.11): ZOBGAL_RS07085 (WP_013992856.1, 315 aa), ZOBGAL_RS07545 (WP_013992950.1, 308 aa), ZOBGAL_RS12390 (WP_013993960.1, 346 aa), ZOBGAL_RS12505 (WP_013993984.1, 333 aa), ZOBGAL_RS20095 (WP_013995587.1, 295 aa), ZOBGAL_RS22105 (WP_013996025.1, 346 aa)
  beta-D-fructose 6-phosphate + ATP = beta-D-fructose 1,6-bisphosphate + ADP + H(+)
- Fba, Fructose bisphosphate aldolase, class II (COG0191; EC 4.1.2.13): ZOBGAL_RS03595 (WP_013992142.1, 355 aa)
  beta-D-fructose 1,6-bisphosphate = D-glyceraldehyde 3-phosphate + dihydroxyacetone phosphate
- FbaB, Fructose bisphosphate aldolase, class IA (COG1830; EC 4.1.2.13): ZOBGAL_RS18200 (WP_013995193.1, 348 aa)
  beta-D-fructose 1,6-bisphosphate = D-glyceraldehyde 3-phosphate + dihydroxyacetone phosphate
- TpiA, Triosephosphate isomerase (COG0149; EC 5.3.1.1): ZOBGAL_RS13170 (WP_013994124.1, 249 aa)
  D-glyceraldehyde 3-phosphate = dihydroxyacetone phosphate
- GapA, Glyceraldehyde-3-phosphate dehydrogenase (COG0057; EC 1.2.1.12): ZOBGAL_RS00050 (WP_013991395.1, 482 aa), ZOBGAL_RS03335 (WP_013992090.1, 336 aa), ZOBGAL_RS17580 (WP_013995064.1, 333 aa), ZOBGAL_RS21790 (WP_013995959.1, 329 aa)
  D-glyceraldehyde 3-phosphate + phosphate + NAD(+) = (2R)-3-phospho-glyceroyl phosphate + NADH + H(+)
- Pgk, 3-phosphoglycerate kinase (COG0126; EC 2.7.2.3): ZOBGAL_RS08165 (WP_013993085.1, 396 aa)
  (2R)-3-phosphoglycerate + ATP = (2R)-3-phospho-glyceroyl phosphate + ADP
- GpmA, Phosphoglycerate mutase, BPG-dependent (COG0588; EC 5.4.2.11): ZOBGAL_RS18210 (WP_013995195.1, 229 aa)
  (2R)-2-phosphoglycerate = (2R)-3-phosphoglycerate
- GpmI, Phosphoglycerate mutase, BPG-independent (COG0696; EC 5.4.2.12): ZOBGAL_RS03465 (WP_013992116.1, 505 aa), ZOBGAL_RS07465 (WP_013992933.1, 360 aa)
  (2R)-2-phosphoglycerate = (2R)-3-phosphoglycerate
- Eno, Enolase (COG0148; EC 4.2.1.11): ZOBGAL_RS12030 (WP_013993884.1, 430 aa)
  (2R)-2-phosphoglycerate = phosphoenolpyruvate + H2O
- PykF, Pyruvate kinase (COG0469; EC 2.7.1.40): ZOBGAL_RS07580 (WP_013992957.1, 476 aa)
  pyruvate + ATP = phosphoenolpyruvate + ADP + H(+)
Not found in this genome: Hxk (COG5026), Pfk2 (COG4809), Fba1 (COG3588), ApgM (COG3635)
